Glutamine biosynthesis in Thermostichus lividus PCC 6715

Genome GCF_002754935.1 (Cyanobacteriota); 4 of 6 orthologous groups present.

- GlnA, Glutamine synthetase (COG0174; EC 6.3.1.2): BRW62_RS03070 (WP_099798231.1, 471 aa)
- GltB1, Glutamate synthase domain 1 (COG0067; EC 1.4.1.13): BRW62_RS01930 (WP_099797990.1, 1545 aa)
- GltB2, Glutamate synthase domain 2 (COG0069; EC 1.4.1.13): BRW62_RS01930 (WP_099797990.1, 1545 aa)
- GltB3, Glutamate synthase domain 3 (COG0070; EC 1.4.1.13): BRW62_RS01930 (WP_099797990.1, 1545 aa)
Not found in this genome: GdhA (COG0334), GltD (COG0493)
